EMBL GEMs Chryseobacterium angstadtii KM: NAD Metabolism
Organism: Chryseobacterium angstadtii KM
6 reactions and 6 genes.
The model file names no subsystems; reactions are grouped by the subsystem or pathway that their identifiers have in BiGG, VMH, KEGG or MetaCyc, so a group may be only a fragment of its pathway.

- ATP + Deamino-NAD+ + L-Glutamine + H2O => AMP + L-Glutamate + H+ + NAD+ + Diphosphate in the cytosol. Nicotinate-mononucleotide adenylyltransferase (EC 6.3.5.1), encoded by WP_048505757.1.
- H2O + NMN => Phosphate + N Ribosylnicotinamide C11H15N2O5 in the cytosol. Nicotinamide ribonucleotide phosphohydrolase (EC 3.1.3.5), encoded by WP_048505207.1 or WP_048506111.1 or WP_048508684.1.
- Phosphate + N Ribosylnicotinamide C11H15N2O5 <=> H+ + Nicotinamide + Alpha-D-Ribose 1-phosphate in the cytosol. Purine nucleoside phosphorylase (EC 2.4.2.1), encoded by WP_048508497.1 or WP_048508732.1.
- H+ + Nicotinate + Alpha-D-Ribose 1-phosphate => Phosphate + Nicotinate D-ribonucleoside in the cytosol. Nucleotide phosphatase (EC 2.4.2.1), encoded by WP_048508497.1.
- ATP + Nicotinate D-ribonucleoside => ADP + H+ + Nicotinate D-ribonucleotide in the cytosol. Nicotinate D-ribonucleotide synthase (ATP) (EC 2.7.1.173), encoded by WP_048506111.1 or WP_048508684.1.
- H2O + Nicotinate D-ribonucleotide => Phosphate + Nicotinate D-ribonucleoside in the cytosol. 5'-nucleotidase (EC 3.1.3.5), encoded by WP_048505207.1 or WP_048508684.1.

Genes: WP_048505757.1, WP_048506111.1, WP_048508684.1, WP_048505207.1, WP_048508497.1, WP_048508732.1